Fatty acid beta-oxidation in Nonomuraea aridisoli

Class: Lipid metabolism. Proteins placed by automatic annotation (unreviewed entries).

Member: 3-hydroxyacyl-CoA dehydrogenase (EC 1.1.1.35). Genes: C1J01_13115 (A0A2W2EZR4)
  a (3S)-3-hydroxyacyl-CoA + NAD(+) = a 3-oxoacyl-CoA + NADH + H(+) [RHEA:22432]
